A KEGG organism pathway
Organism: Ctenopharyngodon idella (grass carp) (Eukaryotes > Animals > Fishes > Cypriniformes)
Projected from a reference pathway through KEGG orthologs, so not all of it need apply to this organism.

Genes:
eif2s1a (127498877): translation initiation factor 2 subunit 1 [K03237]
eif2s1b (127502111): translation initiation factor 2 subunit 1 [K03237]
eif2s2 (127513866): eukaryotic translation initiation factor 2 subunit 2 [K03238]
127517615: eukaryotic translation initiation factor 2 subunit 2-like isoform X1 [K03238]
eif2b1 (127513247): translation initiation factor eIF-2B subunit alpha [K03239]
eif2b5 (127522607): translation initiation factor eIF-2B subunit epsilon [K03240]
eif2b3 (127500128): translation initiation factor eIF-2B subunit gamma [K03241]
eif2s3 (127505812): translation initiation factor 2 subunit 3 [K03242]
eif2b4 (127502222): translation initiation factor eIF-2B subunit delta [K03680]
eif2b2 (127502074): translation initiation factor eIF-2B subunit beta [K03754]
hspa9 (127494093): stress-70 protein, mitochondrial [K04043]
hspd1 (127518621): 60 kDa heat shock protein, mitochondrial [K04077; EC 5.6.1.7]
hsp90aa1.2 (127501922): heat shock protein 90, alpha (cytosolic), class A member 1, tandem duplicate 2 isoform X1 [K04079]
127501923: heat shock protein HSP 90-alpha 1 [K04079]
hsp90ab1 (127502106): heat shock protein HSP 90-beta [K04079]
atf4b (127508471): LOW QUALITY PROTEIN: activating transcription factor 4b [K04374]
atf4a (127513836): cyclic AMP-dependent transcription factor ATF-4 [K04374]
ddit3 (127514667): DNA damage-inducible transcript 3 protein [K04452]
hdr (127512245): tumor necrosis factor receptor superfamily member 10A/B [K04722]
ppp1cb (127498956): serine\/threonine-protein phosphatase PP1-beta catalytic subunit [K06269; EC 3.1.3.16]
127502235: serine\/threonine-protein phosphatase PP1-beta catalytic subunit-like [K06269; EC 3.1.3.16]
ppp1caa (127508387): protein phosphatase 1, catalytic subunit, alpha isozyme a [K06269; EC 3.1.3.16]
127512734: serine\/threonine-protein phosphatase PP1-gamma catalytic subunit A [K06269; EC 3.1.3.16]
127513167: serine\/threonine-protein phosphatase PP1-gamma catalytic subunit A [K06269; EC 3.1.3.16]
127515760: serine\/threonine-protein phosphatase PP1-beta catalytic subunit [K06269; EC 3.1.3.16]
ppp1cab (127523467): protein phosphatase 1, catalytic subunit, alpha isozyme b [K06269; EC 3.1.3.16]
mtor (127517590): serine/threonine-protein kinase mTOR isoform X1 [K07203; EC 2.7.11.1]
rptor (127514851): regulatory associated protein of mTOR [K07204]
mlst8 (127523994): target of rapamycin complex subunit LST8 [K08266]
ddit4 (127524056): DNA-damage-inducible transcript 4 [K08270]
zgc:92606 (127496750): gamma-aminobutyric acid receptor-associated protein-like 1 [K08341]
gabarapl2 (127507107): gamma-aminobutyric acid receptor-associated protein-like 2 [K08341]
gabarapa (127512385): GABA(A) receptor-associated protein a [K08341]
gabarapb (127515651): GABA(A) receptor-associated protein b [K08341]
lonp1 (127521893): ATP-dependent Lon protease [K08675; EC 3.4.21.53]
eif2ak3 (127525578): eukaryotic translation initiation factor 2-alpha kinase 3 [K08860; EC 2.7.11.1]
atf3 (127502414): cyclic AMP-dependent transcription factor ATF-3 [K09032]
atf5b (127496246): uncharacterized protein LOC127496246 [K09044]
hspa5 (127512730): endoplasmic reticulum chaperone BiP [K09490; EC 5.6.1.10]
127512731: endoplasmic reticulum chaperone BiP-like [K09490; EC 5.6.1.10]
127512732: endoplasmic reticulum chaperone BiP-like [K09490; EC 5.6.1.10]
pmaip1 (127520913): phorbol-12-myristate-13-acetate-induced protein 1 [K10131]
telo2 (127506218): telomere length regulation protein TEL2 homolog [K11137]
akt1s1 (127509144): proline-rich AKT1 substrate 1 [K16184]
eif2ak1 (127523372): eukaryotic translation initiation factor 2-alpha kinase 1 isoform X1 [K16194; EC 2.7.11.1]
eif2ak2 (127524372): interferon-induced, double-stranded RNA-activated protein kinase isoform X1 [K16195; EC 2.7.11.1]
eif2ak4 (127498442): eIF-2-alpha kinase GCN2 [K16196; EC 2.7.11.1]
127499547: protein phosphatase 1 regulatory subunit 15B [K17558]
ppp1r15b (127522925): protein phosphatase 1 regulatory subunit 15B [K17558]
trib3 (127522328): tribbles homolog 3 [K19518]
deptor (127497764): DEP domain-containing mTOR-interacting protein [K20402]
si:dkeyp-97e7.9 (127522460): DEP domain-containing mTOR-interacting protein [K20402]
tti1 (127505060): TELO2-interacting protein 1 homolog [K20403]
fgf21 (127509094): fibroblast growth factor 21 [K22429]
chchd2 (127495649): coiled-coil-helix-coiled-coil-helix domain-containing protein 2 [K22758]
chchd10 (127503389): coiled-coil-helix-coiled-coil-helix domain-containing protein 10 [K22759]
127502677: metalloendopeptidase OMA1, mitochondrial-like isoform X1 [K23010; EC 3.4.24.-]

This pathway is Integrated stress response (ISR) signaling pathway - Ctenopharyngodon idella (grass carp).
KEGG pathway cide04156
Class: Cellular Processes > Cell growth and death
